# RNA processing > RNA surveillance > exosome complex > EXO9 core complex > component RRP45

Organism: Oropetium thomaeum
Source: MapMan bin assignment (PLAZA 5.0)

Genes assigned to this bin (1):
- Ot_Chr1_g27627

Identifier: 16.4.1.1.5
Parent bin: RNA processing > RNA surveillance > exosome complex > EXO9 core complex
